Glycolysis / Gluconeogenesis - Thiomonas arsenitoxydans
KEGG pathway thi00010
Organism: Thiomonas arsenitoxydans (Prokaryotes > Bacteria > Betaproteobacteria > Thiomonas)
Genes are placed on KEGG's reference pathway by orthology. The organism may not use every step.
Class: Metabolism > Carbohydrate metabolism

Glycolysis (Embden-Meyerhof pathway), glucose => pyruvate (module M00001, complete in this genome)
1) alpha-D-Glucose => alpha-D-Glucose 6-phosphate. ATP + alpha-D-Glucose <=> ADP + alpha-D-Glucose 6-phosphate (R01786, EC 2.7.1.2). Catalysed by glucokinase: glk (THI_0007).
2) alpha-D-Glucose 6-phosphate <=> D-Fructose 6-phosphate (R13199, EC 5.3.1.9). Catalysed by glucose-6-phosphate isomerase: THI_1383.
3) D-Fructose 6-phosphate => D-Fructose 1,6-bisphosphate. ATP + D-Fructose 6-phosphate <=> ADP + D-Fructose 1,6-bisphosphate (R00756, EC 2.7.1.11). Catalysed by 6-phosphofructokinase 2: THI_1131.
4) D-Fructose 1,6-bisphosphate <=> Glycerone phosphate + D-Glyceraldehyde 3-phosphate (R01068, EC 4.1.2.13). Catalysed by fructose-bisphosphate aldolase, class II: cbbA1 (THI_0164); fructose-bisphosphate aldolase / 6-deoxy-5-ketofructose 1-phosphate synthase: THI_0524.
5) Glycerone phosphate <=> D-Glyceraldehyde 3-phosphate. D-Glyceraldehyde 3-phosphate <=> Glycerone phosphate (R01015, EC 5.3.1.1). Catalysed by triosephosphate isomerase (TIM): tpiA (THI_2642).
6) D-Glyceraldehyde 3-phosphate <=> 3-Phospho-D-glyceroyl phosphate. D-Glyceraldehyde 3-phosphate + Orthophosphate + NAD+ <=> 3-Phospho-D-glyceroyl phosphate + NADH + H+ (R01061, EC 1.2.1.12). Catalysed by glyceraldehyde 3-phosphate dehydrogenase (phosphorylating): cbbG (THI_0162).
7) 3-Phospho-D-glyceroyl phosphate <=> 3-Phospho-D-glycerate. ATP + 3-Phospho-D-glycerate <=> ADP + 3-Phospho-D-glyceroyl phosphate (R01512, EC 2.7.2.3). Catalysed by phosphoglycerate kinase: cbbKP (THI_0163).
8) 3-Phospho-D-glycerate <=> 2-Phospho-D-glycerate. 2-Phospho-D-glycerate <=> 3-Phospho-D-glycerate (R01518, EC 5.4.2.11). Catalysed by 2,3-bisphosphoglycerate-dependent phosphoglycerate mutase: gpmA (THI_0970); 2,3-bisphosphoglycerate-dependent phosphoglycerate mutase: THI_0268.
9) 2-Phospho-D-glycerate <=> Phosphoenolpyruvate. 2-Phospho-D-glycerate <=> Phosphoenolpyruvate + H2O (R00658, EC 4.2.1.11). Catalysed by enolase 1/2/3: eno1 (THI_0525), eno2 (THI_2130), eno3 (THI_2657).
10) Phosphoenolpyruvate => Pyruvate. ATP + Pyruvate <=> ADP + Phosphoenolpyruvate (R00200, EC 2.7.1.40). Catalysed by pyruvate kinase: pykA (THI_1050), THI_2527.

Pyruvate oxidation, pyruvate => acetyl-CoA (module M00307, complete in this genome)
1) Pyruvate + Thiamin diphosphate => 2-(alpha-Hydroxyethyl)thiamine diphosphate. Pyruvate + Thiamin diphosphate <=> 2-(alpha-Hydroxyethyl)thiamine diphosphate + CO2 (R00014, EC 1.2.4.1). Catalysed by pyruvate dehydrogenase E1 component subunit alpha: THI_0517; pyruvate dehydrogenase E1 component subunit beta: pdhB (THI_0518); pyruvate dehydrogenase E1 component: aceE (THI_2680).
2) 2-(alpha-Hydroxyethyl)thiamine diphosphate + Enzyme N6-(lipoyl)lysine <=> [Dihydrolipoyllysine-residue acetyltransferase] S-acetyldihydrolipoyllysine + Thiamin diphosphate (R03270, EC 1.2.4.1). Catalysed by pyruvate dehydrogenase E1 component subunit alpha: THI_0517; pyruvate dehydrogenase E1 component subunit beta: pdhB; pyruvate dehydrogenase E1 component: aceE.
3) [Dihydrolipoyllysine-residue acetyltransferase] S-acetyldihydrolipoyllysine <=> Acetyl-CoA + Enzyme N6-(dihydrolipoyl)lysine. Acetyl-CoA + Enzyme N6-(dihydrolipoyl)lysine <=> CoA + [Dihydrolipoyllysine-residue acetyltransferase] S-acetyldihydrolipoyllysine (R02569, EC 2.3.1.12). Catalysed by pyruvate dehydrogenase E2 component (dihydrolipoyllysine-residue acetyltransferase): acoC (THI_0480), THI_0519, aceF (THI_2679).
  Alternative to steps 1-3: Pyruvate => Acetyl-CoA. Pyruvate + CoA + NAD+ <=> Acetyl-CoA + CO2 + NADH + H+ (R00209, EC 1.2.1.104). Catalysed by pyruvate dehydrogenase E1 component subunit alpha: THI_0517; pyruvate dehydrogenase E1 component subunit beta: pdhB; pyruvate dehydrogenase E1 component: aceE; dihydrolipoyl dehydrogenase: THI_0061, odhL (THI_1673), THI_2235, lpdA (THI_2678); pyruvate dehydrogenase E2 component (dihydrolipoyllysine-residue acetyltransferase): acoC, THI_0519, aceF.
4) Enzyme N6-(dihydrolipoyl)lysine <=> Enzyme N6-(lipoyl)lysine. Enzyme N6-(dihydrolipoyl)lysine + NAD+ <=> Enzyme N6-(lipoyl)lysine + NADH + H+ (R07618, EC 1.8.1.4). Catalysed by dihydrolipoyl dehydrogenase: THI_0061, odhL, THI_2235, lpdA.

Further reactions
  D-Fructose 1,6-bisphosphate => D-Fructose 6-phosphate. D-Fructose 1,6-bisphosphate + H2O <=> D-Fructose 6-phosphate + Orthophosphate (R00762, EC 3.1.3.11). Catalysed by fructose-1,6-bisphosphatase I / sedoheptulose-1,7-bisphosphatase: cbbFC1 (THI_0158); fructose-1,6-bisphosphatase I: cbbFC2 (THI_2216).
  beta-D-Glucose => beta-D-Glucose 6-phosphate. ATP + beta-D-Glucose <=> ADP + beta-D-Glucose 6-phosphate (R01600, EC 2.7.1.2). Catalysed by glucokinase: glk.
  alpha-D-Glucose 6-phosphate <=> beta-D-Glucose 6-phosphate (R02739, EC 5.1.3.15, 5.3.1.9). Catalysed by glucose-6-phosphate 1-epimerase: THI_0964; glucose-6-phosphate isomerase: THI_1383.
  alpha-D-Glucose 6-phosphate <=> beta-D-Fructose 6-phosphate (R02740, EC 5.3.1.9). Catalysed by glucose-6-phosphate isomerase: THI_1383.
  Pyruvate <=> Phosphoenolpyruvate. ATP + Pyruvate + H2O <=> AMP + Phosphoenolpyruvate + Orthophosphate (R00199, EC 2.7.9.2). Catalysed by pyruvate, water dikinase: ppsA (THI_0513), ppsA (THI_2452).
  Acetate => Acetyl-CoA. ATP + Acetate + CoA <=> AMP + Diphosphate + Acetyl-CoA (R00235, EC 6.2.1.1). Catalysed by acetyl-CoA synthetase: THI_1197, acsA (THI_2397).
  Acetaldehyde <=> Acetate. Acetaldehyde + NADP+ + H2O <=> Acetate + NADPH + H+ (R00711, EC 1.2.1.-). Catalysed by aldehyde dehydrogenase: aldB (THI_0486).
  D-Glucose 1-phosphate <=> alpha-D-Glucose 6-phosphate (R00959, EC 5.4.2.2). Catalysed by phosphoglucomutase: pgm (THI_1387); phosphomannomutase / phosphoglucomutase: manB (THI_1199).
  Ethanol <=> Acetaldehyde. Ethanol + 2 Ferricytochrome c <=> 2 Ferrocytochrome c + Acetaldehyde + 2 H+ (R05198, EC 1.1.2.8). Catalysed by alcohol dehydrogenase (cytochrome c): THI_0488.
  Ethanol => Acetaldehyde. Ethanol + Ubiquinone <=> Acetaldehyde + Ubiquinol (R09479, EC 1.1.5.5). Catalysed by alcohol dehydrogenase (quinone), cytochrome c subunit: THI_0314.

Modules complete in this genome
  Glycolysis, core module involving three-carbon compounds (M00002)
  Glycolysis (Embden-Meyerhof pathway), glucose => pyruvate (M00001)
  Pyruvate oxidation, pyruvate => acetyl-CoA (M00307)
